Reactions with no subsystem in Paeniclostridium sordellii SSCC35109
Subsystem of AGORA2 Paeniclostridium sordellii SSCC35109, a genome-scale metabolic model of Paeniclostridium sordellii SSCC35109, version 2.01. It holds 1 reaction.

- 0.0030965 10-Formyltetrahydrofolate + 0.0030965 2-Demethylmenaquinone 8 + 0.0030965 5-Methyltetrahydrofolate + 0.0030965 acyl carrier protein + 0.025011 Peptidoglycan polymer (n subunits) + 0.0030965 Adenosylcobalamin + 0.42793 L-alanine + 0.0030965 S-Adenosyl-L-methionine + 0.2467 L-arginine + 0.20083 L-asparagine + 0.20083 L-aspartate + 40.1102 ATP + 0.0030965 calcium(2+) + 0.0030965 Chloride + 0.010648 cardiolipin (tetraoctadecanoyl, n-C18:0) + 0.010648 cardiolipin (14-methyl-hexadecanoyl, anteiso-C17) + 0.010648 cardiolipin (15-methyl-hexadecanoyl, iso-C17) + 0.0030965 CoA + 0.0030965 Co2+ + 0.084104 CTP + 0.0030965 Cu2+ + 0.076147 L-cysteine + 0.023299 dATP + 0.00875 dCTP + 0.00875 dGTP + DNA replication + 0.023299 dTTP + 0.0030965 FAD + 0.0030965 Fe2+ + 0.0030965 Fe3+ + 0.21909 L-glutamine + 0.21909 L-glutamate + 0.50987 Glycine + 0.001806 glycerol teichoic acid (n=45), linked, unsubstituted + 0.001806 glycerol teichoic acid (n=45), linked, D-ala substituted + 0.001806 glycerol teichoic acid (n=45), linked, glucose substituted + 0.0030965 Reduced glutathione + 0.13541 GTP + 35.5403 H2O + 0.079264 L-histidine + 0.2418 L-isoleucine + 0.0030965 potassium + 0.37539 L-leucine + 0.28544 L-lysine + 0.1278 L-methionine + 0.0030965 magnesium + 0.0030965 Mn2+ + 0.0030965 Menaquinone 8 + 0.0030965 NAD+ + 0.0030965 NADP+ + 0.010648 phosphatidylethanolamine (dioctadecanoyl, n-C18:0) + 0.010648 Phosphatidylethanolamine (14-methyl-hexadecanoyl, anteiso-C17) + 0.010648 Phosphatidylethanolamine (15-methyl-hexadecanoyl, iso-C17) + 0.010648 Phosphatidylglycerol (dioctadecanoyl, n-C18:0) + 0.010648 Phosphatidylglycerol (14-methyl-hexadecanoyl, anteiso-C17) + 0.010648 Phosphatidylglycerol (15-methyl-hexadecanoyl, iso-C17) + 0.15452 L-phenylalanine + 0.0030965 Protoheme + 0.18435 L-proline + Protein biosynthesis + 0.0030965 Putrescine + 0.0030965 Pyridoxal 5-phosphate + 0.0030965 Ubiquinone-8 + 0.0030965 Riboflavin + RNA transcription + 0.17946 L-serine + 0.0030965 Siroheme + 0.0030965 sulfate + 0.0030965 Spermidine + 0.001885 minor teichoic acid (acetylgalactosamine glucose phosphate, n=30) + 0.0030965 5,6,7,8-Tetrahydrofolate + 0.0030965 Thiamine diphosphate + 0.21107 L-threonine + 0.047202 L-tryptophan + 0.12068 L-tyrosine + 0.025011 Undecaprenyl diphosphate + 0.090832 UTP + 0.35223 L-valine + 0.0030965 Zinc -> 0.025011 Peptidoglycan polymer (n-1 subunits) + 40 ADP + 0.0030965 apoprotein + Produced biomass + 0.0030965 Cobinamide + 0.0030965 5,6-Dimethylbenzimidazole + 40 H+ + 39.9969 phosphate + 0.48462 Diphosphate in the cytoplasm. bio1, no gene assigned.